A KEGG organism pathway
Organism: Biomphalaria glabrata (bloodfluke planorb) (Eukaryotes > Animals > other Protostomes > Mollusks)
Derived from the reference map by orthology, which does not show that the pathway is active here.
Only part of this genome's gene assignments is listed here.

Reaction sequence 1:
1. 2-Oxoglutarate + Enzyme N6-(lipoyl)lysine => [Dihydrolipoyllysine-residue succinyltransferase] S-succinyldihydrolipoyllysine. 2-Oxoglutarate + Thiamin diphosphate <=> 3-Carboxy-1-hydroxypropyl-ThPP + CO2 (R00621, EC 1.2.4.2). Catalysed by 2-oxoglutarate dehydrogenase E1 component: 106072020. Then: 3-Carboxy-1-hydroxypropyl-ThPP + Enzyme N6-(lipoyl)lysine <=> [Dihydrolipoyllysine-residue succinyltransferase] S-succinyldihydrolipoyllysine + Thiamin diphosphate (R03316, EC 1.2.4.2). Catalysed by 2-oxoglutarate dehydrogenase E1 component: 106072020. Alternatively: 2-Oxoglutarate + Enzyme N6-(lipoyl)lysine <=> [Dihydrolipoyllysine-residue succinyltransferase] S-succinyldihydrolipoyllysine + CO2 (R01700, EC 1.2.4.2). Catalysed by 2-oxoglutarate dehydrogenase E1 component: 106072020.
2. [Dihydrolipoyllysine-residue succinyltransferase] S-succinyldihydrolipoyllysine <=> Succinyl-CoA + Enzyme N6-(dihydrolipoyl)lysine. Succinyl-CoA + Enzyme N6-(dihydrolipoyl)lysine <=> CoA + [Dihydrolipoyllysine-residue succinyltransferase] S-succinyldihydrolipoyllysine (R02570, EC 2.3.1.61). Catalysed by 2-oxoglutarate dehydrogenase E2 component (dihydrolipoamide succinyltransferase): 106065050.
3. Enzyme N6-(dihydrolipoyl)lysine <=> Enzyme N6-(lipoyl)lysine. Enzyme N6-(dihydrolipoyl)lysine + NAD+ <=> Enzyme N6-(lipoyl)lysine + NADH + H+ (R07618, EC 1.8.1.4). Catalysed by dihydrolipoyl dehydrogenase: 106077300.
4. Succinyl-CoA <=> Succinate. GTP + Succinate + CoA <=> GDP + Orthophosphate + Succinyl-CoA (R00432, EC 6.2.1.4). Catalysed by succinyl-CoA synthetase alpha subunit: 106073716; succinyl-CoA synthetase beta subunit: 106056556, 106062735, 106075844. Alternatively: ITP + Succinate + CoA <=> IDP + Orthophosphate + Succinyl-CoA (R00727, EC 6.2.1.4). Catalysed by succinyl-CoA synthetase alpha subunit: 106073716; succinyl-CoA synthetase beta subunit: 106056556, 106062735, 106075844.
5. Succinate <=> Fumarate. Quinone + Succinate <=> Hydroquinone + Fumarate (R02164, EC 1.3.5.1). Catalysed by succinate dehydrogenase (ubiquinone) flavoprotein subunit: 106080325; succinate dehydrogenase (ubiquinone) iron-sulfur subunit: 106076770; succinate dehydrogenase (ubiquinone) cytochrome b560 subunit: 106055175; succinate dehydrogenase (ubiquinone) membrane anchor subunit: 106060370.
6. Fumarate <=> (S)-Malate. (S)-Malate <=> Fumarate + H2O (R01082, EC 4.2.1.2). Catalysed by fumarate hydratase, class I: 106066837; fumarate hydratase, class II: 106057122.
7. (S)-Malate <=> Oxaloacetate. (S)-Malate + NAD+ <=> Oxaloacetate + NADH + H+ (R00342, EC 1.1.1.37). Catalysed by malate dehydrogenase: 106054412, 106056875; malate dehydrogenase: 106067662.

Reaction sequence 2:
1. Pyruvate + Thiamin diphosphate => 2-(alpha-Hydroxyethyl)thiamine diphosphate. Pyruvate + Thiamin diphosphate <=> 2-(alpha-Hydroxyethyl)thiamine diphosphate + CO2 (R00014, EC 1.2.4.1). Catalysed by pyruvate dehydrogenase E1 component subunit alpha: 106059908; pyruvate dehydrogenase E1 component subunit beta: 106064804.
2. 2-(alpha-Hydroxyethyl)thiamine diphosphate + Enzyme N6-(lipoyl)lysine <=> [Dihydrolipoyllysine-residue acetyltransferase] S-acetyldihydrolipoyllysine + Thiamin diphosphate (R03270, EC 1.2.4.1). Catalysed by pyruvate dehydrogenase E1 component subunit alpha: 106059908; pyruvate dehydrogenase E1 component subunit beta: 106064804.
3. [Dihydrolipoyllysine-residue acetyltransferase] S-acetyldihydrolipoyllysine <=> Acetyl-CoA + Enzyme N6-(dihydrolipoyl)lysine. Acetyl-CoA + Enzyme N6-(dihydrolipoyl)lysine <=> CoA + [Dihydrolipoyllysine-residue acetyltransferase] S-acetyldihydrolipoyllysine (R02569, EC 2.3.1.12). Catalysed by pyruvate dehydrogenase E2 component (dihydrolipoyllysine-residue acetyltransferase): 106069051, 106075646.
  Alternative to steps 1-3: Pyruvate => Acetyl-CoA. Pyruvate + CoA + NAD+ <=> Acetyl-CoA + CO2 + NADH + H+ (R00209, EC 1.2.1.104). Catalysed by pyruvate dehydrogenase E1 component subunit alpha: 106059908; pyruvate dehydrogenase E1 component subunit beta: 106064804; dihydrolipoyl dehydrogenase: 106077300; pyruvate dehydrogenase E2 component (dihydrolipoyllysine-residue acetyltransferase): 106069051, 106075646.
4. Enzyme N6-(dihydrolipoyl)lysine <=> Enzyme N6-(lipoyl)lysine. Reaction R07618 (106077300), as in step 3 of reaction sequence 1.

Reaction sequence 3 (genes listed for only part of it):
1. Oxaloacetate + Acetyl-CoA <=> Citrate. Citrate + CoA <=> Acetyl-CoA + H2O + Oxaloacetate (R00351, EC 2.3.3.1). Catalysed by citrate synthase: 106053094.
2. Citrate <=> Isocitrate. Reaction R01325 then R01900 or R01324.
3. Isocitrate => 2-Oxoglutarate. Isocitrate + NADP+ <=> Oxalosuccinate + NADPH + H+ (R01899, EC 1.1.1.42). Catalysed by isocitrate dehydrogenase: 106060481. Then: Oxalosuccinate <=> 2-Oxoglutarate + CO2 (R00268, EC 1.1.1.42). Catalysed by isocitrate dehydrogenase: 106060481. Alternatively: Isocitrate + NADP+ <=> 2-Oxoglutarate + CO2 + NADPH + H+ (R00267, EC 1.1.1.42). Catalysed by isocitrate dehydrogenase: 106060481.

Further reactions:
  Acetyl-CoA + Oxaloacetate <=> Citrate. ATP + Citrate + CoA <=> ADP + Orthophosphate + Acetyl-CoA + Oxaloacetate (R00352, EC 2.3.3.8). Catalysed by ATP citrate (pro-S)-lyase: 106058278.
  Pyruvate => Oxaloacetate. ATP + Pyruvate + HCO3- <=> ADP + Orthophosphate + Oxaloacetate (R00344, EC 6.4.1.1). Catalysed by pyruvate carboxylase: 106072138.

Name of this pathway: Citrate cycle (TCA cycle) - Biomphalaria glabrata (bloodfluke planorb)
KEGG pathway bgt00020
Class: Metabolism > Carbohydrate metabolism

Modules complete in this genome:
  Citrate cycle, first carbon oxidation, oxaloacetate => 2-oxoglutarate (M00010)
  Citrate cycle, second carbon oxidation, 2-oxoglutarate => oxaloacetate (M00011)
  Gluconeogenesis, oxaloacetate => fructose-6P (M00003)
  Pyruvate oxidation, pyruvate => acetyl-CoA (M00307)
